# Solute transport > carrier-mediated transport > VIT family > metal cation transporter (VIT)

Organism: Punica granatum
Source: MapMan bin assignment (PLAZA 5.0)

Genes assigned to this bin (3):
- PGR142G2609
- PGR042G1113
- PGR102G0637

Identifier: 24.2.12.1
Parent bin: Solute transport > carrier-mediated transport > VIT family
